A KEGG organism pathway
Organism: Francisella uliginis (Prokaryotes > Bacteria > other Gammaproteobacteria > Francisella)
The steps and any description are KEGG's general ones. This genome's genes are matched to them by orthology.

[Reaction sequence 1 (genes listed for only part of it)]
1) D-Glyceraldehyde 3-phosphate + Pyruvate <=> 1-Deoxy-D-xylulose 5-phosphate. Pyruvate + D-Glyceraldehyde 3-phosphate <=> 1-Deoxy-D-xylulose 5-phosphate + CO2 (R05636, EC 2.2.1.7). Catalysed by 1-deoxy-D-xylulose-5-phosphate synthase: F7310_04720.
2) 1-Deoxy-D-xylulose 5-phosphate => 2-C-Methyl-D-erythritol 4-phosphate. 2-C-Methyl-D-erythritol 4-phosphate + NADP+ <=> 1-Deoxy-D-xylulose 5-phosphate + NADPH + H+ (R05688, EC 1.1.1.267). Catalysed by 1-deoxy-D-xylulose-5-phosphate reductoisomerase: F7310_02530.
3) 2-C-Methyl-D-erythritol 4-phosphate => 4-(Cytidine 5'-diphospho)-2-C-methyl-D-erythritol. 2-C-Methyl-D-erythritol 4-phosphate + CTP <=> 4-(Cytidine 5'-diphospho)-2-C-methyl-D-erythritol + Diphosphate (R05633, EC 2.7.7.60). Catalysed by 2-C-methyl-D-erythritol 4-phosphate cytidylyltransferase: F7310_03300.
4) 4-(Cytidine 5'-diphospho)-2-C-methyl-D-erythritol => 2-Phospho-4-(cytidine 5'-diphospho)-2-C-methyl-D-erythritol. 4-(Cytidine 5'-diphospho)-2-C-methyl-D-erythritol + ATP <=> 2-Phospho-4-(cytidine 5'-diphospho)-2-C-methyl-D-erythritol + ADP (R05634, EC 2.7.1.148). Catalysed by 4-diphosphocytidyl-2-C-methyl-D-erythritol kinase: F7310_00735.
5) 2-Phospho-4-(cytidine 5'-diphospho)-2-C-methyl-D-erythritol => 2-C-Methyl-D-erythritol 2,4-cyclodiphosphate. 2-Phospho-4-(cytidine 5'-diphospho)-2-C-methyl-D-erythritol <=> 2-C-Methyl-D-erythritol 2,4-cyclodiphosphate + CMP (R05637, EC 4.6.1.12). Catalysed by 2-C-methyl-D-erythritol 2,4-cyclodiphosphate synthase: F7310_03890.
6) 2-C-Methyl-D-erythritol 2,4-cyclodiphosphate => 1-Hydroxy-2-methyl-2-butenyl 4-diphosphate. 2-C-Methyl-D-erythritol 2,4-cyclodiphosphate + 2 Reduced ferredoxin <=> 1-Hydroxy-2-methyl-2-butenyl 4-diphosphate + H2O + 2 Oxidized ferredoxin (R08689, EC 1.17.7.1). Catalysed by (E)-4-hydroxy-3-methylbut-2-enyl-diphosphate synthase: F7310_06265. Alternatively: 1-Hydroxy-2-methyl-2-butenyl 4-diphosphate + H2O + Oxidized flavodoxin <=> 2-C-Methyl-D-erythritol 2,4-cyclodiphosphate + Reduced flavodoxin (R10859, EC 1.17.7.3). Catalysed by (E)-4-hydroxy-3-methylbut-2-enyl-diphosphate synthase: F7310_06265.
7) 1-Hydroxy-2-methyl-2-butenyl 4-diphosphate => Isopentenyl diphosphate. 1-Hydroxy-2-methyl-2-butenyl 4-diphosphate + 2 Reduced ferredoxin + 2 H+ <=> Isopentenyl diphosphate + 2 Oxidized ferredoxin + H2O (R05884, EC 1.17.7.4). Catalysed by 4-hydroxy-3-methylbut-2-en-1-yl diphosphate reductase: F7310_01955.
8) Isopentenyl diphosphate <=> Dimethylallyl diphosphate. Reaction R01123. No gene is listed for this step.

[Reaction sequence 2 (genes listed for only part of it)]
1) Dimethylallyl diphosphate + Isopentenyl diphosphate => Geranyl diphosphate. Dimethylallyl diphosphate + Isopentenyl diphosphate <=> Diphosphate + Geranyl diphosphate (R01658, EC 2.5.1.1). Catalysed by farnesyl diphosphate synthase: F7310_02595.
2) Geranyl diphosphate + Isopentenyl diphosphate => trans,trans-Farnesyl diphosphate. Geranyl diphosphate + Isopentenyl diphosphate <=> Diphosphate + trans,trans-Farnesyl diphosphate (R02003, EC 2.5.1.10). Catalysed by farnesyl diphosphate synthase: F7310_02595.
3) trans,trans-Farnesyl diphosphate + Isopentenyl diphosphate => Geranylgeranyl diphosphate. Reaction R02061. No gene is listed for this step.

[Further reactions]
  1-Hydroxy-2-methyl-2-butenyl 4-diphosphate => Dimethylallyl diphosphate. Dimethylallyl diphosphate + 2 Oxidized ferredoxin + H2O <=> 1-Hydroxy-2-methyl-2-butenyl 4-diphosphate + 2 Reduced ferredoxin + 2 H+ (R08210, EC 1.17.7.4). Catalysed by 4-hydroxy-3-methylbut-2-en-1-yl diphosphate reductase: F7310_01955.
  trans,trans-Farnesyl diphosphate => di-trans,poly-cis-Undecaprenyl diphosphate. trans,trans-Farnesyl diphosphate + 8 Isopentenyl diphosphate <=> di-trans,poly-cis-Undecaprenyl diphosphate + 8 Diphosphate (R06447, EC 2.5.1.31). Catalysed by undecaprenyl diphosphate synthase: F7310_01215.
  trans,trans-Farnesyl diphosphate => all-trans-Octaprenyl diphosphate. trans,trans-Farnesyl diphosphate + 5 Isopentenyl diphosphate <=> all-trans-Octaprenyl diphosphate + 5 Diphosphate (R09248, EC 2.5.1.90). Catalysed by octaprenyl-diphosphate synthase: F7310_05735.

[Compounds on the reference map, across all species]
Pyruvate; Acetyl-CoA; D-Glyceraldehyde 3-phosphate; Isopentenyl diphosphate; Dimethylallyl diphosphate; Acetoacetyl-CoA; Geranyl diphosphate; Geranylgeranyl diphosphate; (S)-3-Hydroxy-3-methylglutaryl-CoA; (R)-Mevalonate; trans,trans-Farnesyl diphosphate; (R)-5-Phosphomevalonate; (2E,6E)-Farnesol; (R)-5-Diphosphomevalonate; all-trans-Hexaprenyl diphosphate; cis-1,4-Polyisoprene; 2-trans,6-trans-Farnesal; all-trans-Nonaprenyl diphosphate; all-trans-Octaprenyl diphosphate; all-trans-Heptaprenyl diphosphate; all-trans-Pentaprenyl diphosphate; Protein C-terminal S-farnesyl-L-cysteine; di-trans,poly-cis-Undecaprenyl diphosphate; Protein C-terminal S-farnesyl-L-cysteine methyl ester; Phytyl diphosphate; ditrans,polycis-Polyprenyl diphosphate; Polyprenol; 2-C-Methyl-D-erythritol 4-phosphate; 4-(Cytidine 5'-diphospho)-2-C-methyl-D-erythritol; 2-Phospho-4-(cytidine 5'-diphospho)-2-C-methyl-D-erythritol; 1-Deoxy-D-xylulose 5-phosphate; 2-C-Methyl-D-erythritol 2,4-cyclodiphosphate; 1-Hydroxy-2-methyl-2-butenyl 4-diphosphate; Isoprene; 2-cis,6-trans-Farnesyl diphosphate; all-trans-Decaprenyl diphosphate; trans,octacis-Decaprenyl diphosphate; Farnesylcysteine; 2-cis,6-cis-Farnesyl diphosphate; tritrans,heptacis-Undecaprenyl diphosphate; trans,polycis-Polyprenyl diphosphate; S-Farnesyl protein; trans,trans-Farnesyl phosphate; Isopentenyl phosphate; (R)-Mevalonate 3-phosphate; (R)-Mevalonate 3,5-bisphosphate; trans-Anhydromevalonate 5-phosphate

This pathway is Terpenoid backbone biosynthesis - Francisella uliginis.
KEGG pathway frx00900
Class: Metabolism > Metabolism of terpenoids and polyketides

Terpenoids, also known as isoprenoids, are a large class of natural products consisting of isoprene (C5) units. There are two biosynthetic pathways, the mevalonate pathway and the non-mevalonate pathway or the MEP/DOXP pathway, for the terpenoid building blocks: isopentenyl diphosphate (IPP) and dimethylallyl diphosphate (DMAPP). The action of prenyltransferases then generates higher-order building blocks: geranyl diphosphate (GPP), farsenyl diphosphate (FPP), and geranylgeranyl diphosphate (GGPP), which are the precursors of monoterpenoids (C10), sesquiterpenoids (C15), and diterpenoids (C20), respectively. Condensation of these building blocks gives rise to the precursors of sterols (C30) and carotenoids (C40). The MEP/DOXP pathway is absent in higher animals and fungi, but in green plants the MEP/DOXP and mevalonate pathways co-exist in separate cellular compartments. The MEP/DOXP pathway, operating in the plastids, is responsible for the formation of essential oil monoterpenes and linalyl acetate, some sesquiterpenes, diterpenes, and carotenoids and phytol. The mevalonate pathway, operating in the cytosol, gives rise to triterpenes, sterols, and most sesquiterpenes.

[Related pathways]
  Glycolysis / Gluconeogenesis; Ubiquinone and other terpenoid-quinone biosynthesis; Cysteine and methionine metabolism
